Organism: Ophiobolus disseminans. Proteins placed by automatic annotation (unreviewed entries).

Sub-pathway: L-glutamate from L-proline
Step 2 of 2: L-glutamate gamma-semialdehyde dehydrogenase (EC 1.2.1.88). Genes: CC86DRAFT_317815 (A0A6A7ACA5), CC86DRAFT_399836 (A0A6A7AIU5)
  L-glutamate 5-semialdehyde + NAD(+) + H2O = L-glutamate + NADH + 2 H(+) [RHEA:30235]

Pathway: L-proline degradation into L-glutamate (amino-acid degradation) in Ophiobolus disseminans.
